Organism: Marchantia polymorpha
Source: MapMan bin assignment (PLAZA 5.0)

Genes assigned to this bin (1):
- Mapoly0001s0026

MapMan bin: Solute transport > porins > outer membrane porin (OEP21)
Identifier: 24.4.2
Parent bin: Solute transport > porins
